Organism: Olea europaea
Source: MapMan bin assignment (PLAZA 5.0)

Genes assigned to this bin (2):
- Oeu030104.1
- Oeu057036.1

MapMan bin: Coenzyme metabolism > iron-sulfur cluster assembly machinery > cytosolic CIA system > transfer phase > assembly factor (NAR1)
Identifier: 7.11.3.2.4
Parent bin: Coenzyme metabolism > iron-sulfur cluster assembly machinery > cytosolic CIA system > transfer phase
